D-alanine biosynthesis in Mucilaginibacter terrenus

Class: Amino-acid biosynthesis. Proteins placed by automatic annotation (unreviewed entries).

Sub-pathway: D-alanine from L-alanine
Step 1 of 1: alanine racemase (EC 5.1.1.1). Genes: DYU05_02065 (A0A3E2NTU2)
  L-alanine = D-alanine [RHEA:20249]
